Organism: Sinomonas atrocyanea KCTC 3377, genome GCF_001577305.1 (Actinomycetota); 1 of 1 orthologous groups of one pathway present.

- Eda, 2-keto-3-deoxy-6-phosphogluconate aldolase (COG0800; EC 4.1.2.14): SA2016_RS02015 (WP_066494730.1, 217 aa), SA2016_RS11115 (WP_066498050.1, 215 aa), SA2016_RS17790 (WP_066500709.1, 219 aa), SA2016_RS18245 (WP_066502832.1, 216 aa), SA2016_RS18715 (WP_066501122.1, 210 aa)
  2-dehydro-3-deoxy-6-phospho-D-gluconate = D-glyceraldehyde 3-phosphate + pyruvate

Pathway or system: Entner-Doudoroff pathway.
